Biosynthesis of unsaturated fatty acids - Brevibacterium koreense
KEGG pathway bkr01040
Organism: Brevibacterium koreense (Prokaryotes > Bacteria > Actinomycetota > Brevibacterium)
Projected from a reference pathway through KEGG orthologs, so not all of it need apply to this organism.
Class: Metabolism > Lipid metabolism

Reactions:
  (6Z,9Z,12Z,15Z,18Z,21Z)-Tetracosahexaenoyl-CoA => (2E,6Z,9Z,12Z,15Z,18Z,21Z)-Tetracosaheptaenoyl-CoA. (6Z,9Z,12Z,15Z,18Z,21Z)-Tetracosahexaenoyl-CoA + Oxygen <=> (2E,6Z,9Z,12Z,15Z,18Z,21Z)-Tetracosaheptaenoyl-CoA + Hydrogen peroxide (R07934, EC 1.3.3.6). Catalysed by acyl-CoA oxidase: AAFP32_08460.
  (6Z,9Z,12Z,15Z,18Z)-Tetracosapentaenoyl-CoA => (2E,6Z,9Z,12Z,15Z,18Z)-Tetracosahexaenoyl-CoA. (6Z,9Z,12Z,15Z,18Z)-Tetracosapentaenoyl-CoA + Oxygen <=> (2E,6Z,9Z,12Z,15Z,18Z)-Tetracosahexaenoyl-CoA + Hydrogen peroxide (R07950, EC 1.3.3.6). Catalysed by acyl-CoA oxidase: AAFP32_08460.
  Palmitoyl-CoA => Hexadecanoic acid. Palmitoyl-CoA + H2O <=> CoA + Hexadecanoic acid (R01274, EC 3.1.2.20). Catalysed by acyl-CoA thioesterase II: AAFP32_07295.
